Mureine biosynthesis in Salinimicrobium tongyeongense HN-2-9-2

Genome GCF_026109735.1 (Bacteroidota); 11 of 11 orthologous groups present.

- MurA, UDP-N-acetylglucosamine enolpyruvyl transferase (COG0766; EC 2.5.1.7): JRG66_RS02435 (WP_265164159.1, 437 aa)
- MurB, UDP-N-acetylmuramate dehydrogenase (COG0812; 1.3.1.98): JRG66_RS10585 (WP_265162737.1, 337 aa)
- MurC, UDP-N-acetylmuramate-alanine ligase (COG0773; EC 6.3.2.8): JRG66_RS09995 (WP_265162627.1, 451 aa)
- MurD, UDP-N-acetylmuramoylalanine-D-glutamate ligase (COG0771; EC 6.3.2.9): JRG66_RS04360 (WP_265164530.1, 453 aa)
- MurE, UDP-N-acetylmuramyl tripeptide synthase (COG0769; EC 6.3.2.13): JRG66_RS04370 (WP_265164532.1, 487 aa)
- MurF, UDP-N-acetylmuramyl pentapeptide synthase (COG0770; EC 6.3.2.10): JRG66_RS09845 (WP_265162597.1, 425 aa)
- Rfe, UDP-N-acetylmuramyl pentapeptide phosphotransferase/UDP-N-acetylglucosamine-1-phosphate transferase (COG0472; EC 2.7.8.13): JRG66_RS04365 (WP_265164531.1, 413 aa), JRG66_RS11825 (WP_265162971.1, 379 aa)
- MurG, UDP-N-acetylglucosamine:LPS N-acetylglucosamine transferase (COG0707; EC 2.4.1.227): JRG66_RS01795 (WP_265164039.1, 464 aa), JRG66_RS04350 (WP_265164527.1, 367 aa)
- MurI, Glutamate racemase (COG0796; EC 5.1.1.3): JRG66_RS05265 (WP_265164747.1, 262 aa)
- DdlA, D-alanine-D-alanine ligase (COG1181; EC 6.3.2.4): JRG66_RS10670 (WP_265162754.1, 325 aa)
- Alr, Alanine racemase (COG0787; EC 5.1.1.1): JRG66_RS07840 (WP_265162213.1, 369 aa)
